MapMan bin: Coenzyme metabolism > FMN/FAD biosynthesis > riboflavin kinase
Species: Utricularia gibba
Database: MapMan bin assignment (PLAZA 5.0)
Identifier: 7.10.9
Parent bin: Coenzyme metabolism > FMN/FAD biosynthesis

Genes assigned to this bin (1):
- unitig_749.g14095
